# Purine metabolism - Paenibacillus pabuli
KEGG pathway ppab00230
Organism: Paenibacillus pabuli (Prokaryotes > Bacteria > Bacilli > Paenibacillus)
Derived from the reference map by orthology, which does not show that the pathway is active here.
Class: Metabolism > Nucleotide metabolism

De novo purine biosynthesis, PRPP + glutamine => IMP (module M00048, complete in this genome):
1) 5-Phospho-alpha-D-ribose 1-diphosphate + L-Glutamine => 5-Phosphoribosylamine. 5-Phosphoribosylamine + Diphosphate + L-Glutamate <=> L-Glutamine + 5-Phospho-alpha-D-ribose 1-diphosphate + H2O (R01072, EC 2.4.2.14). Catalysed by amidophosphoribosyltransferase: KET34_03915.
2) 5-Phosphoribosylamine => 5'-Phosphoribosylglycinamide. ATP + 5-Phosphoribosylamine + Glycine <=> ADP + Orthophosphate + 5'-Phosphoribosylglycinamide (R04144, EC 6.3.4.13). Catalysed by phosphoribosylamine---glycine ligase: purD (KET34_03940).
3) 5'-Phosphoribosylglycinamide => 5'-Phosphoribosyl-N-formylglycinamide. 10-Formyltetrahydrofolate + 5'-Phosphoribosylglycinamide <=> Tetrahydrofolate + 5'-Phosphoribosyl-N-formylglycinamide (R04325, EC 2.1.2.2). Catalysed by phosphoribosylglycinamide formyltransferase 1: purN (KET34_03930). Alternatively: Formate + ATP + 5'-Phosphoribosylglycinamide <=> ADP + Orthophosphate + 5'-Phosphoribosyl-N-formylglycinamide (R06974, EC 6.3.1.21). Catalysed by phosphoribosylglycinamide formyltransferase 2: purT (KET34_21790).
4) 5'-Phosphoribosyl-N-formylglycinamide => 2-(Formamido)-N1-(5'-phosphoribosyl)acetamidine. ATP + 5'-Phosphoribosyl-N-formylglycinamide + L-Glutamine + H2O <=> ADP + Orthophosphate + 2-(Formamido)-N1-(5'-phosphoribosyl)acetamidine + L-Glutamate (R04463, EC 6.3.5.3). Catalysed by phosphoribosylformylglycinamidine synthase subunit PurS: purS (KET34_03900); phosphoribosylformylglycinamidine synthase subunit PurQ / glutaminase: purQ (KET34_03905); phosphoribosylformylglycinamidine synthase subunit PurL: purL (KET34_03910).
5) 2-(Formamido)-N1-(5'-phosphoribosyl)acetamidine => Aminoimidazole ribotide. ATP + 2-(Formamido)-N1-(5'-phosphoribosyl)acetamidine <=> ADP + Orthophosphate + Aminoimidazole ribotide (R04208, EC 6.3.3.1). Catalysed by phosphoribosylformylglycinamidine cyclo-ligase: KET34_03925.
6) Aminoimidazole ribotide => 5-Carboxyamino-1-(5-phospho-D-ribosyl)imidazole. ATP + Aminoimidazole ribotide + HCO3- <=> ADP + Orthophosphate + 5-Carboxyamino-1-(5-phospho-D-ribosyl)imidazole (R07404, EC 6.3.4.18). Catalysed by 5-(carboxyamino)imidazole ribonucleotide synthase: purK (KET34_03885).
7) 5-Carboxyamino-1-(5-phospho-D-ribosyl)imidazole <=> 1-(5-Phospho-D-ribosyl)-5-amino-4-imidazolecarboxylate (R07405, EC 5.4.99.18). Catalysed by 5-(carboxyamino)imidazole ribonucleotide mutase: purE (KET34_03880).
8) 1-(5-Phospho-D-ribosyl)-5-amino-4-imidazolecarboxylate <=> 1-(5'-Phosphoribosyl)-5-amino-4-(N-succinocarboxamide)-imidazole. ATP + 1-(5-Phospho-D-ribosyl)-5-amino-4-imidazolecarboxylate + L-Aspartate <=> ADP + Orthophosphate + 1-(5'-Phosphoribosyl)-5-amino-4-(N-succinocarboxamide)-imidazole (R04591, EC 6.3.2.6). Catalysed by phosphoribosylaminoimidazole-succinocarboxamide synthase: KET34_03895.
9) 1-(5'-Phosphoribosyl)-5-amino-4-(N-succinocarboxamide)-imidazole <=> 1-(5'-Phosphoribosyl)-5-amino-4-imidazolecarboxamide. 1-(5'-Phosphoribosyl)-5-amino-4-(N-succinocarboxamide)-imidazole <=> Fumarate + 1-(5'-Phosphoribosyl)-5-amino-4-imidazolecarboxamide (R04559, EC 4.3.2.2). Catalysed by adenylosuccinate lyase: purB (KET34_03890).
10) 1-(5'-Phosphoribosyl)-5-amino-4-imidazolecarboxamide => 1-(5'-Phosphoribosyl)-5-formamido-4-imidazolecarboxamide. 10-Formyltetrahydrofolate + 1-(5'-Phosphoribosyl)-5-amino-4-imidazolecarboxamide <=> Tetrahydrofolate + 1-(5'-Phosphoribosyl)-5-formamido-4-imidazolecarboxamide (R04560, EC 2.1.2.3). Catalysed by phosphoribosylaminoimidazolecarboxamide formyltransferase / IMP cyclohydrolase: purH (KET34_03935).
11) 1-(5'-Phosphoribosyl)-5-formamido-4-imidazolecarboxamide <=> IMP. IMP + H2O <=> 1-(5'-Phosphoribosyl)-5-formamido-4-imidazolecarboxamide (R01127, EC 3.5.4.10). Catalysed by phosphoribosylaminoimidazolecarboxamide formyltransferase / IMP cyclohydrolase: purH.

Guanine ribonucleotide biosynthesis, IMP => GDP,GTP (module M00050, complete in this genome):
1) IMP => Xanthosine 5'-phosphate. IMP + NAD+ + H2O <=> Xanthosine 5'-phosphate + NADH + H+ (R01130, EC 1.1.1.205). Catalysed by IMP dehydrogenase: guaB (KET34_00420).
2) Xanthosine 5'-phosphate => GMP. ATP + Xanthosine 5'-phosphate + Ammonia <=> AMP + Diphosphate + GMP (R01230, EC 6.3.5.2). Catalysed by GMP synthase (glutamine-hydrolysing): guaA (KET34_03815). Alternatively: ATP + Xanthosine 5'-phosphate + L-Glutamine + H2O <=> AMP + Diphosphate + GMP + L-Glutamate (R01231, EC 6.3.5.2). Catalysed by GMP synthase (glutamine-hydrolysing): guaA.
3) GMP <=> GDP. ATP + GMP <=> ADP + GDP (R00332, EC 2.7.4.8). Catalysed by guanylate kinase: gmk (KET34_23500).
4) GDP <=> GTP. ATP + GDP <=> ADP + GTP (R00330, EC 2.7.4.6). Catalysed by nucleoside-diphosphate kinase: ndk (KET34_22155).

Adenine ribonucleotide biosynthesis, IMP => ADP,ATP (module M00049, complete in this genome):
1) IMP => N6-(1,2-Dicarboxyethyl)-AMP. GTP + IMP + L-Aspartate <=> GDP + Orthophosphate + N6-(1,2-Dicarboxyethyl)-AMP (R01135, EC 6.3.4.4). Catalysed by adenylosuccinate synthase: KET34_34075.
2) N6-(1,2-Dicarboxyethyl)-AMP => AMP. N6-(1,2-Dicarboxyethyl)-AMP <=> Fumarate + AMP (R01083, EC 4.3.2.2). Catalysed by adenylosuccinate lyase: purB.
3) AMP <=> ADP. ATP + AMP <=> 2 ADP (R00127, EC 2.7.4.3). Catalysed by adenylate kinase: KET34_30570.
4) ADP <=> ATP. ATP + NDP <=> ADP + Nucleoside triphosphate (R00331, EC 2.7.4.6). Catalysed by nucleoside-diphosphate kinase: ndk.

Deoxyribonucleotide biosynthesis, ADP/GDP/CDP/UDP => dATP/dGTP/dCTP/dUTP (module M00053, complete in this genome):
1) ADP => dADP. dADP + Thioredoxin disulfide + H2O <=> Thioredoxin + ADP (R02017, EC 1.17.4.1). Catalysed by ribonucleoside-diphosphate reductase alpha chain: KET34_02820, nrdE (KET34_20680); ribonucleoside-diphosphate reductase beta chain: KET34_02815, nrdF (KET34_20685).
2) dADP <=> dATP. ATP + dADP <=> ADP + dATP (R01137, EC 2.7.4.6). Catalysed by nucleoside-diphosphate kinase: ndk.
3) New starting compound: GDP => dGDP. dGDP + Thioredoxin disulfide + H2O <=> GDP + Thioredoxin (R02019, EC 1.17.4.1). Catalysed by ribonucleoside-diphosphate reductase alpha chain: KET34_02820, nrdE; ribonucleoside-diphosphate reductase beta chain: KET34_02815, nrdF.
4) dGDP <=> dGTP. ATP + dGDP <=> ADP + dGTP (R01857, EC 2.7.4.6). Catalysed by nucleoside-diphosphate kinase: ndk.
5) New starting compound: CDP => dCDP. dCDP + Thioredoxin disulfide + H2O <=> Thioredoxin + CDP (R02024, EC 1.17.4.1). Catalysed by ribonucleoside-diphosphate reductase alpha chain: KET34_02820, nrdE; ribonucleoside-diphosphate reductase beta chain: KET34_02815, nrdF.
6) dCDP => dCTP. ATP + dCDP <=> ADP + dCTP (R02326, EC 2.7.4.6). Catalysed by nucleoside-diphosphate kinase: ndk.
7) New starting compound: UDP => dUDP. dUDP + Thioredoxin disulfide + H2O <=> Thioredoxin + UDP (R02018, EC 1.17.4.1). Catalysed by ribonucleoside-diphosphate reductase alpha chain: KET34_02820, nrdE; ribonucleoside-diphosphate reductase beta chain: KET34_02815, nrdF.
8) dUDP => dUTP. ATP + dUDP <=> ADP + dUTP (R02331, EC 2.7.4.6). Catalysed by nucleoside-diphosphate kinase: ndk.

Adenine ribonucleotide degradation, AMP => Urate (module M00958, partly present):
1) AMP => IMP. Reaction R00181. No gene is listed for this step.
2) IMP => Inosine. IMP + H2O <=> Inosine + Orthophosphate (R01126, EC 3.1.3.5). Catalysed by 5'-nucleotidase: KET34_33880; 5'-nucleotidase / UDP-sugar diphosphatase: KET34_06730.
3) From the substrate of step 1: AMP => Adenosine. AMP + H2O <=> Adenosine + Orthophosphate (R00183, EC 3.1.3.5). Catalysed by 5'-nucleotidase: KET34_33880; 5'-nucleotidase / UDP-sugar diphosphatase: KET34_06730.
4) Adenosine => Inosine. Adenosine + H2O <=> Inosine + Ammonia (R01560, EC 3.5.4.4). Catalysed by purine-nucleoside/S-methyl-5'-thioadenosine phosphorylase / adenosine deaminase: pgeF (KET34_24120).
5) Inosine <=> Hypoxanthine. Inosine + Orthophosphate <=> Hypoxanthine + alpha-D-Ribose 1-phosphate (R01863, EC 2.4.2.1). Catalysed by purine-nucleoside phosphorylase: KET34_22700, KET34_26760; purine-nucleoside phosphorylase: deoD (KET34_17130); purine-nucleoside/S-methyl-5'-thioadenosine phosphorylase / adenosine deaminase: pgeF; purine/pyrimidine-nucleoside phosphorylase: KET34_07690.
6) Hypoxanthine => Xanthine. Hypoxanthine + NAD+ + H2O <=> Xanthine + NADH + H+ (R01768, EC 1.17.1.4). Catalysed by xanthine dehydrogenase molybdenum-binding subunit: KET34_16950, pucD (KET34_16955), KET34_16960.
7) Xanthine => Urate. Xanthine + NAD+ + H2O <=> Urate + NADH + H+ (R02103, EC 1.17.1.4). Catalysed by xanthine dehydrogenase molybdenum-binding subunit: KET34_16950, pucD, KET34_16960.

Guanine ribonucleotide degradation, GMP => Urate (module M00959, partly present):
1) GMP => Guanosine. GMP + H2O <=> Guanosine + Orthophosphate (R01227, EC 3.1.3.5). Catalysed by 5'-nucleotidase: KET34_33880; 5'-nucleotidase / UDP-sugar diphosphatase: KET34_06730.
2) Guanosine <=> Guanine. Guanosine + Orthophosphate <=> Guanine + alpha-D-Ribose 1-phosphate (R02147, EC 2.4.2.1). Catalysed by purine-nucleoside phosphorylase: KET34_22700, KET34_26760; purine-nucleoside phosphorylase: deoD; purine-nucleoside/S-methyl-5'-thioadenosine phosphorylase / adenosine deaminase: pgeF; purine/pyrimidine-nucleoside phosphorylase: KET34_07690.
3) Guanine => Xanthine. Reaction R01676. No gene is listed for this step.
4) Xanthine => Urate. Reaction R02103 (KET34_16950, pucD, KET34_16960), as in step 7 of module M00958.

Further reactions:
* Urate => 5-Hydroxyisourate. Urate + NADH + H+ + Oxygen <=> 5-Hydroxyisourate + NAD+ + H2O (R09514, EC 1.14.13.113). Catalysed by FAD-dependent urate hydroxylase: KET34_11150.
* 5-Hydroxyisourate => 5-Hydroxy-2-oxo-4-ureido-2,5-dihydro-1H-imidazole-5-carboxylate. 5-Hydroxyisourate + H2O <=> 5-Hydroxy-2-oxo-4-ureido-2,5-dihydro-1H-imidazole-5-carboxylate (R06601, EC 3.5.2.17). Catalysed by 5-hydroxyisourate hydrolase: uraH (KET34_16910).
* (S)-Allantoin <=> Allantoate. (S)-Allantoin + H2O <=> Allantoate (R02425, EC 3.5.2.5). Catalysed by allantoinase: allB (KET34_16915).
* D-Ribose 5-phosphate => 5-Phospho-alpha-D-ribose 1-diphosphate. ATP + D-Ribose 5-phosphate <=> AMP + 5-Phospho-alpha-D-ribose 1-diphosphate (R01049, EC 2.7.6.1). Catalysed by ribose-phosphate pyrophosphokinase: KET34_00200, KET34_00795.
* 1-(5'-Phosphoribosyl)-5-amino-4-imidazolecarboxamide <=> 5-Amino-4-imidazolecarboxyamide. 1-(5'-Phosphoribosyl)-5-amino-4-imidazolecarboxamide + Diphosphate <=> 5-Amino-4-imidazolecarboxyamide + 5-Phospho-alpha-D-ribose 1-diphosphate (R04378, EC 2.4.2.7). Catalysed by adenine phosphoribosyltransferase: KET34_27475.
* Adenine => Hypoxanthine. Adenine + H2O <=> Hypoxanthine + Ammonia (R01244, EC 3.5.4.2). Catalysed by adenine deaminase: KET34_29760, KET34_32135, KET34_12070.
* Hypoxanthine => IMP. IMP + Diphosphate <=> Hypoxanthine + 5-Phospho-alpha-D-ribose 1-diphosphate (R01132, EC 2.4.2.8). Catalysed by hypoxanthine phosphoribosyltransferase: hpt (KET34_00295).
* Adenine <=> Deoxyadenosine. Deoxyadenosine + Orthophosphate <=> Adenine + 2-Deoxy-D-ribose 1-phosphate (R02557, EC 2.4.2.1). Catalysed by purine-nucleoside phosphorylase: KET34_22700, KET34_26760; purine-nucleoside phosphorylase: deoD.
* Deoxyadenosine => dAMP. ATP + Deoxyadenosine <=> ADP + dAMP (R02089, EC 2.7.1.76). Catalysed by deoxyadenosine/deoxycytidine kinase: KET34_04650.
* dAMP <=> dADP. ATP + dAMP <=> ADP + dADP (R01547, EC 2.7.4.3). Catalysed by adenylate kinase: KET34_30570.
* dAMP <=> Deoxyadenosine. dAMP + H2O <=> Deoxyadenosine + Orthophosphate (R02088, EC 3.1.3.5). Catalysed by 5'-nucleotidase: KET34_33880; 5'-nucleotidase / UDP-sugar diphosphatase: KET34_06730.
* Deoxyinosine <=> Hypoxanthine. Deoxyinosine + Orthophosphate <=> Hypoxanthine + 2-Deoxy-D-ribose 1-phosphate (R02748, EC 2.4.2.1). Catalysed by purine-nucleoside phosphorylase: KET34_22700, KET34_26760; purine-nucleoside phosphorylase: deoD.
* AMP <=> Adenine. AMP + Diphosphate <=> Adenine + 5-Phospho-alpha-D-ribose 1-diphosphate (R00190, EC 2.4.2.7). Catalysed by adenine phosphoribosyltransferase: KET34_27475.
* Adenosine <=> Adenine. Adenosine + Orthophosphate <=> Adenine + alpha-D-Ribose 1-phosphate (R01561, EC 2.4.2.1). Catalysed by purine-nucleoside phosphorylase: KET34_22700, KET34_26760; purine-nucleoside phosphorylase: deoD; purine-nucleoside/S-methyl-5'-thioadenosine phosphorylase / adenosine deaminase: pgeF; purine/pyrimidine-nucleoside phosphorylase: KET34_07690.
* Xanthine => Xanthosine 5'-phosphate. Xanthosine 5'-phosphate + Diphosphate <=> Xanthine + 5-Phospho-alpha-D-ribose 1-diphosphate (R02142, EC 2.4.2.22, 2.4.2.8). Catalysed by hypoxanthine phosphoribosyltransferase: hpt; xanthine phosphoribosyltransferase: KET34_03060, KET34_11710.
* Xanthosine 5'-phosphate => Xanthosine. Xanthosine 5'-phosphate + H2O <=> Xanthosine + Orthophosphate (R02719, EC 3.1.3.5). Catalysed by 5'-nucleotidase: KET34_33880; 5'-nucleotidase / UDP-sugar diphosphatase: KET34_06730.
* Xanthosine <=> Xanthine. Xanthosine + Orthophosphate <=> Xanthine + alpha-D-Ribose 1-phosphate (R02297, EC 2.4.2.1). Catalysed by purine-nucleoside phosphorylase: KET34_22700, KET34_26760; purine-nucleoside phosphorylase: deoD; purine/pyrimidine-nucleoside phosphorylase: KET34_07690.
* Allantoate => (S)-Ureidoglycine. Allantoate + H2O <=> (S)-Ureidoglycine + Ammonia + CO2 (R02423, EC 3.5.3.9). Catalysed by allantoate deiminase: KET34_31610, KET34_16920.
* Urea => HCO3- + Ammonia. Urea + 2 H2O <=> HCO3- + 2 Ammonia (R13420, EC 3.5.1.5). Catalysed by urease subunit alpha: ureC (KET34_07495); urease subunit beta: KET34_07500; urease subunit gamma: KET34_07505.
* Oxamate => Oxalate + Ammonia. Oxamate + H2O <=> Oxalate + Ammonia (R11617, EC 3.5.1.126). Catalysed by oxamate amidohydrolase: ggt (KET34_17920).
* (S)-Ureidoglycine => Glycine + Oxalureate. (S)-Ureidoglycine + Glyoxylate <=> Glycine + Oxalureate (R10908, EC 2.6.1.112). Catalysed by (S)-ureidoglycine---glyoxylate transaminase: KET34_16925.
* ATP => dATP. ATP + Formate <=> dATP + CO2 + H2O (R11634, EC 1.1.98.6). Catalysed by ribonucleoside-triphosphate reductase (formate): KET34_31985.
* Guanine => GMP. GMP + Diphosphate <=> Guanine + 5-Phospho-alpha-D-ribose 1-diphosphate (R01229, EC 2.4.2.22, 2.4.2.8). Catalysed by hypoxanthine phosphoribosyltransferase: hpt; xanthine phosphoribosyltransferase: KET34_03060, KET34_11710.
* dGTP => dGMP. dGTP + H2O <=> dGMP + Diphosphate (R01855, EC 3.6.1.-). Catalysed by XTP/dITP diphosphohydrolase: KET34_27915.
* dGMP <=> Deoxyguanosine. dGMP + H2O <=> Deoxyguanosine + Orthophosphate (R01968, EC 3.1.3.5). Catalysed by 5'-nucleotidase: KET34_33880; 5'-nucleotidase / UDP-sugar diphosphatase: KET34_06730.
* Deoxyguanosine <=> dGMP. ATP + Deoxyguanosine <=> ADP + dGMP (R01967, EC 2.7.1.113). Catalysed by deoxyguanosine kinase: KET34_04645.
* dGMP <=> dGDP. ATP + dGMP <=> ADP + dGDP (R02090, EC 2.7.4.8). Catalysed by guanylate kinase: gmk.
* N6-Succino-2-amino-2'-deoxyadenylate => dZMP. N6-Succino-2-amino-2'-deoxyadenylate <=> dZMP + Fumarate (R12851, EC 4.3.2.2). Catalysed by adenylosuccinate lyase: purB.
* dZMP => dZDP. dZMP + ATP <=> dZDP + ADP (R12852, EC 2.7.4.8). Catalysed by guanylate kinase: gmk.
* dZDP => dZTP. dZDP + ATP <=> dZTP + ADP (R12853, EC 2.7.4.6). Catalysed by nucleoside-diphosphate kinase: ndk.
* Deoxyguanosine <=> Guanine. Deoxyguanosine + Orthophosphate <=> Guanine + 2-Deoxy-D-ribose 1-phosphate (R01969, EC 2.4.2.1). Catalysed by purine-nucleoside phosphorylase: KET34_22700, KET34_26760; purine-nucleoside phosphorylase: deoD.
* dGTP => Deoxyguanosine. dGTP + H2O <=> Deoxyguanosine + Triphosphate (R01856, EC 3.1.5.1). Catalysed by dGTPase: dgt (KET34_06915).
* GTP => Guanosine 3'-diphosphate 5'-triphosphate. ATP + GTP <=> AMP + Guanosine 3'-diphosphate 5'-triphosphate (R00429, EC 2.7.6.5). Catalysed by GTP diphosphokinase / guanosine-3',5'-bis(diphosphate) 3'-diphosphatase: KET34_27465; GTP pyrophosphokinase: KET34_11660, KET34_14320.
* Guanosine 3'-diphosphate 5'-triphosphate <=> Guanosine 3',5'-bis(diphosphate). Guanosine 3'-diphosphate 5'-triphosphate + H2O <=> Guanosine 3',5'-bis(diphosphate) + Orthophosphate (R03409, EC 3.6.1.11, 3.6.1.40). Catalysed by exopolyphosphatase / guanosine-5'-triphosphate,3'-diphosphate pyrophosphatase: KET34_28670.
* Guanosine 3',5'-bis(diphosphate) <=> GDP. Guanosine 3',5'-bis(diphosphate) + H2O <=> GDP + Diphosphate (R00336, EC 3.1.7.2). Catalysed by GTP diphosphokinase / guanosine-3',5'-bis(diphosphate) 3'-diphosphatase: KET34_27465.
* GTP => dGTP. GTP + Formate <=> dGTP + CO2 + H2O (R11633, EC 1.1.98.6). Catalysed by ribonucleoside-triphosphate reductase (formate): KET34_31985.
* IDP <=> ITP. ATP + IDP <=> ADP + ITP (R00722, EC 2.7.4.6). Catalysed by nucleoside-diphosphate kinase: ndk.
* ITP => IMP. ITP + H2O <=> IMP + Diphosphate (R00720, EC 3.6.1.66). Catalysed by XTP/dITP diphosphohydrolase: KET34_27915.
* ADP-ribose => D-Ribose 5-phosphate. ADP-ribose + H2O <=> AMP + D-Ribose 5-phosphate (R01054, EC 3.6.1.13, 3.6.1.-). Catalysed by ADP-ribose diphosphatase: KET34_22730.
* alpha-D-Ribose 1-phosphate <=> D-Ribose 5-phosphate (R01057, EC 5.4.2.2, 5.4.2.7). Catalysed by phosphoglucomutase: KET34_31295; phosphopentomutase: deoB (KET34_17125).
* XTP => Xanthosine 5'-phosphate. XTP + H2O <=> Xanthosine 5'-phosphate + Diphosphate (R02720, EC 3.6.1.66). Catalysed by XTP/dITP diphosphohydrolase: KET34_27915.
* dIDP <=> dITP. ATP + dIDP <=> ADP + dITP (R03530, EC 2.7.4.6). Catalysed by nucleoside-diphosphate kinase: ndk.
* dITP => 2'-Deoxyinosine 5'-phosphate. dITP + H2O <=> 2'-Deoxyinosine 5'-phosphate + Diphosphate (R03531, EC 3.6.1.66). Catalysed by XTP/dITP diphosphohydrolase: KET34_27915.
* 2',3'-Cyclic AMP => 3'-AMP. 2',3'-Cyclic AMP + H2O <=> 3'-AMP (R03537, EC 3.1.4.16). Catalysed by 2',3'-cyclic-nucleotide 2'-phosphodiesterase / 3'-nucleotidase: KET34_02405, KET34_05585, KET34_33570; 2',3'-cyclic-nucleotide 2'-phosphodiesterase: KET34_13005.
* 3'-AMP => Adenosine. 3'-AMP + H2O <=> Adenosine + Orthophosphate (R01562, EC 3.1.3.6). Catalysed by 2',3'-cyclic-nucleotide 2'-phosphodiesterase / 3'-nucleotidase: KET34_02405, KET34_05585, KET34_33570.
* 2',3'-Cyclic GMP => Guanosine 3'-phosphate. 2',3'-Cyclic GMP + H2O <=> Guanosine 3'-phosphate (R05135, EC 3.1.4.16). Catalysed by 2',3'-cyclic-nucleotide 2'-phosphodiesterase / 3'-nucleotidase: KET34_02405, KET34_05585, KET34_33570; 2',3'-cyclic-nucleotide 2'-phosphodiesterase: KET34_13005.
* Guanosine 3'-phosphate => Guanosine. Guanosine 3'-phosphate + H2O <=> Guanosine + Orthophosphate (R02148, EC 3.1.3.6). Catalysed by 2',3'-cyclic-nucleotide 2'-phosphodiesterase / 3'-nucleotidase: KET34_02405, KET34_05585, KET34_33570.
* Sulfate => Adenylyl sulfate. ATP + Sulfate <=> Diphosphate + Adenylyl sulfate (R00529, EC 2.7.7.4). Catalysed by bifunctional enzyme CysN/CysC: KET34_04230; sulfate adenylyltransferase subunit 2: cysD (KET34_04225).
* Adenylyl sulfate => 3'-Phosphoadenylyl sulfate. ATP + Adenylyl sulfate <=> ADP + 3'-Phosphoadenylyl sulfate (R00509, EC 2.7.1.25). Catalysed by adenylylsulfate kinase: cysC (KET34_10215); bifunctional enzyme CysN/CysC: KET34_04230.

Modules complete in this genome:
* De novo purine biosynthesis, PRPP + glutamine => IMP (M00048)
* Adenine ribonucleotide biosynthesis, IMP => ADP,ATP (M00049)
* Guanine ribonucleotide biosynthesis, IMP => GDP,GTP (M00050)
* Deoxyribonucleotide biosynthesis, ADP/GDP/CDP/UDP => dATP/dGTP/dCTP/dUTP (M00053)
* PRPP biosynthesis, ribose-5P => PRPP (M00005)
